One subsystem of 2494702.15 (emmamglass/ProbioticsAndWomensHealth), a genome-scale metabolic model of Enterobacter huaxiensis: 10 reactions and 22 genes.
The model file names no subsystems; reactions are grouped by the subsystem or pathway that their identifiers have in BiGG, VMH, KEGG or MetaCyc, so a group may be only a fragment of its pathway.
Gene identifiers with a prefix, such as ppy:PPE_03460, appear to be sequence matches in KEGG and can belong to other species.

reaction | equation | compartment | EC | gene rule | PMID
rxn07486 | L-Ascorbate + Protein N-pros-phosphohistidine ⇌ L-Ascorbate 6-phosphate + Protein histidine | cytosol | 2.7.1.69 | ppy:PPE_03460 or enc:ECL_00587 or ecle:ECNIH2_16085 or ecle:ECNIH2_16080 or vpn:A21D_03954 or sda:GGS_0236 or eoi:ECO111_5020 or lea:GNG26_04255 or sbg:SBG_1872 or ecln:ECNIH4_07110 or lei:C2U54_09480 or enc:ECL_00589 | -
L-ascorbate 6-phosphate lactonase | H2O + L-Ascorbate 6-phosphate ⇌ 3-keto-L-gulonate-6-phosphate | cytosol | 3.1.1.- | aar:Acear_0951 or ecan:CWI88_20090 | -
L-Arabinono-1,4-lactone lactonohydrolase | L-Arabinono-1,4-lactone + H2O ⇌ L-Arabinonate + H+ | cytosol | 3.1.1.15 | lch:Lcho_3534 or kox:KOX_24440 | -
D-Glucuronolactone:NAD+ oxidoreductase | Glucurone + 2 H2O + NAD ⇌ NADH + 3 H+ + D-Glucarate | cytosol | 1.2.1.3 | eau:DI57_15715 | -
D-Glucarate hydro-lyase | D-Glucarate ⇌ 5-Dehydro-4-deoxy-D-glucarate + H2O | cytosol | 4.2.1.40 | azl:AZL_a04700 or eclz:LI64_16880 | -
5-Dehydro-4-deoxy-D-glucarate tartronate-semialdehyde-lyase | 5-Dehydro-4-deoxy-D-glucarate ⇌ Tartronate semialdehyde + Pyruvate | cytosol | 4.1.2.20 | ecan:CWI88_02810 | -
rxn02346 | Pyruvate + Tartronate semialdehyde ⇌ 2-Dehydro-3-deoxy-D-glucarate | cytosol | 4.1.2.20 | ecan:CWI88_02810 | -
D-glucarate hydro-lyase | D-Glucarate ⇌ 2-Dehydro-3-deoxy-D-glucarate + H2O | cytosol | 4.2.1.40 | azl:AZL_a04700 or eclz:LI64_16880 | -
L-Galactose:Nad+ 1-Oxidoreductase | L-Galactose + NAD ⇌ L-Galactono-1,4-lactone + NADH + H+ | cytosol | 1.1.1.122, 1.1.1.316 | abas:ACPOL_4023 | -
D-galactarate hydro-lyase | D-Mucic acid → H2O + 5-Dehydro-4-deoxy-D-glucarate | cytosol | 4.2.1.42 | eas:Entas_3800 | -

Subsystem: Ascorbate and aldarate metabolism